Pentose and glucuronate interconversion in Chimaeribacter coloradensis

Class: Carbohydrate metabolism. Proteins placed by automatic annotation (unreviewed entries).

Member: glucuronate isomerase (EC 5.3.1.12). Genes: uxaC (CYR32_05005, A0A2N5E8X6)
  D-glucuronate = D-fructuronate [RHEA:13049]
  aldehydo-D-galacturonate = keto-D-tagaturonate [RHEA:27702]
Member: mannonate dehydratase (EC 4.2.1.8). Genes: uxuA (CYR32_16610, A0A2N5DWS0)
  D-mannonate = 2-dehydro-3-deoxy-D-gluconate + H2O [RHEA:20097]
